2,3-trans-flavanols biosynthesis

Organism: Solanum lycopersicum
Source: LycoCyc Gramene table (computationally predicted pathway/genome database)

Reaction steps:
1. (2R,3S,4S)-leucodelphinidin + NADPH + H+ => gallocatechin + NADP+ + H2O (EC 1.17.1.3; RXN-9720)
   no enzyme is linked to this step in the database
2. (2R,3S,4S)-leucocyanidin + NADPH => catechin + NADP+ + H2O (EC 1.17.1.3; RXN-1484)
   enzyme: anthocyanidin reductase, encoded by SGN-U571745, SGN-U580597
3. (2R,3S,4S)-leucopelargonidin + NADPH => afzelechin + NADP+ + H2O (EC 1.17.1.3; RXN-1481)
   enzyme: anthocyanidin reductase, encoded by SGN-U571745, SGN-U580597

Genes (2): SGN-U571745, SGN-U580597

Identifier: PWY-6029
Synonyms: flavan-3-ols biosynthesis
Pathway class: Flavonoid Biosynthesis; Metabolic Clusters
Linked pathways: catechin -> proanthocyanidin biosynthesis from flavanols; (2R,3S,4S)-leucodelphinidin -> anthocyanin biosynthesis (delphinidin 3-O-glucoside) -> leucodelphinidin biosynthesis
Expected taxonomic range: Viridiplantae
Expected taxonomic range: Viridiplantae
References: PMID 18376845, 18004803, 20030585, 12788945, 16137727, 11130659, 12224601, 18645020, 14725861

Summary (from the reference record of this pathway):
Flavonoids are highly diverse class of plant plant polyphenols (with about 9000 compounds have been identified so far [PMID 16137727] that impart much of the color and flavor of fruits and vegetables. They exhibit a wide range of biological functions in higher plants such as UV protection, flower coloration, and antimicrobial a activity [PMID 11130659]. They also exhibit antioxidant and anticancer properties [PMID 12224601] [PMID 18645020]. Flavanols Flavanols also called flavan-3-ols represent a classs of flavonoids and are the building blocks of condensed tannins. They are antioxidants and clinical studies have shown the anticancer protective effects of flavanols catechin, epicatechin, gallocatechin, and epigallocatechin [PMID 14725861]. It has recently been shown that epicatechin present in dark chocolate has potential to promote cardiovascular health in humans. Flavan-3-ols exist in two sterioisofoms namely 2,3-trans-flavan-3-ols and 2,3-cis-flavan-3-ols. leucoanthocyanidin reductase converts leucoanthocyanidins to their corresponding 2,3-trans-flavan-3-ols.
